Folate biosynthesis - Mycobacterium liflandii
KEGG pathway mli00790
Organism: Mycobacterium liflandii (Prokaryotes > Bacteria > Actinomycetota > Mycobacterium)
The steps and any description are KEGG's general ones. This genome's genes are matched to them by orthology.
Class: Metabolism > Metabolism of cofactors and vitamins

## Tetrahydrofolate biosynthesis, GTP => THF (module M00126, partly present)
(1) GTP => Formamidopyrimidine nucleoside triphosphate. GTP + H2O <=> Formamidopyrimidine nucleoside triphosphate (R00428, EC 3.5.4.16). Catalysed by GTP cyclohydrolase IA: folE_1 (MULP_02830).
(2) Formamidopyrimidine nucleoside triphosphate => 2,5-Diaminopyrimidine nucleoside triphosphate. Formamidopyrimidine nucleoside triphosphate + H2O <=> 2,5-Diaminopyrimidine nucleoside triphosphate + Formate (R05046, EC 3.5.4.16). Catalysed by GTP cyclohydrolase IA: folE_1.
(3) 2,5-Diaminopyrimidine nucleoside triphosphate <=> 2,5-Diamino-6-(5'-triphosphoryl-3',4'-trihydroxy-2'-oxopentyl)-amino-4-oxopyrimidine (R05048, EC 3.5.4.16). Catalysed by GTP cyclohydrolase IA: folE_1.
(4) 2,5-Diamino-6-(5'-triphosphoryl-3',4'-trihydroxy-2'-oxopentyl)-amino-4-oxopyrimidine => 7,8-Dihydroneopterin 3'-triphosphate. 7,8-Dihydroneopterin 3'-triphosphate + H2O <=> 2,5-Diamino-6-(5'-triphosphoryl-3',4'-trihydroxy-2'-oxopentyl)-amino-4-oxopyrimidine (R04639, EC 3.5.4.16). Catalysed by GTP cyclohydrolase IA: folE_1.
(5) 7,8-Dihydroneopterin 3'-triphosphate => Dihydroneopterin phosphate. Reaction R04638. No gene is listed for this step.
(6) Dihydroneopterin phosphate => 7,8-Dihydroneopterin. Reaction R04621. No gene is listed for this step.
(7) 7,8-Dihydroneopterin => 6-(Hydroxymethyl)-7,8-dihydropterin. 7,8-Dihydroneopterin <=> Glycolaldehyde + 6-(Hydroxymethyl)-7,8-dihydropterin (R03504, EC 4.1.2.25). Catalysed by 7,8-dihydroneopterin aldolase/epimerase/oxygenase: folB (MULP_05372).
(8) 6-(Hydroxymethyl)-7,8-dihydropterin => 6-Hydroxymethyl-7,8-dihydropterin diphosphate. ATP + 6-(Hydroxymethyl)-7,8-dihydropterin <=> AMP + 6-Hydroxymethyl-7,8-dihydropterin diphosphate (R03503, EC 2.7.6.3). Catalysed by 2-amino-4-hydroxy-6-hydroxymethyldihydropteridine diphosphokinase: folK (MULP_05371).
(9) From the product of step 7: 6-(Hydroxymethyl)-7,8-dihydropterin => Dihydropteroate. 6-(Hydroxymethyl)-7,8-dihydropterin + 4-Aminobenzoate <=> Dihydropteroate + H2O (R03066, EC 2.5.1.15). Catalysed by dihydropteroate synthase: folP2 (MULP_04404), folP1 (MULP_05373).
(10) From the product of step 8: 6-Hydroxymethyl-7,8-dihydropterin diphosphate => Dihydropteroate. 6-Hydroxymethyl-7,8-dihydropterin diphosphate + 4-Aminobenzoate <=> Diphosphate + Dihydropteroate (R03067, EC 2.5.1.15). Catalysed by dihydropteroate synthase: folP2, folP1.
(11) Dihydropteroate => Dihydrofolate. ATP + Dihydropteroate + L-Glutamate <=> ADP + Orthophosphate + Dihydrofolate (R02237, EC 6.3.2.12, 6.3.2.17). Catalysed by dihydrofolate synthase / folylpolyglutamate synthase: folC (MULP_04030).
(12) Dihydrofolate <=> Tetrahydrofolate. Tetrahydrofolate + NAD+ <=> Dihydrofolate + NADH + H+ (R00936, EC 1.5.1.3). Catalysed by dihydrofolate reductase: dfrA (MULP_02123). Alternatively: Tetrahydrofolate + NADP+ <=> Dihydrofolate + NADPH + H+ (R00939, EC 1.5.1.3). Catalysed by dihydrofolate reductase: dfrA.

## Molybdenum cofactor biosynthesis, GTP => molybdenum cofactor (module M00880, partly present)
(1) GTP => (8S)-3',8-Cyclo-7,8-dihydroguanosine 5'-triphosphate. GTP + S-Adenosyl-L-methionine + Reduced acceptor <=> (8S)-3',8-Cyclo-7,8-dihydroguanosine 5'-triphosphate + 5'-Deoxyadenosine + L-Methionine + Acceptor (R09394, EC 4.1.99.22). Catalysed by GTP 3',8-cyclase: moaA2 (MULP_04878).
(2) (8S)-3',8-Cyclo-7,8-dihydroguanosine 5'-triphosphate => Precursor Z. (8S)-3',8-Cyclo-7,8-dihydroguanosine 5'-triphosphate + H2O <=> Precursor Z + Diphosphate (R11372, EC 4.6.1.17). Catalysed by cyclic pyranopterin monophosphate synthase: moaC2 (MULP_04884).
(3) Precursor Z => Molybdopterin. Precursor Z + 2 Thiocarboxy-[sulfur-carrier protein] <=> Molybdopterin + 2 Sulfur-carrier protein (R09395, EC 2.8.1.12). Catalysed by molybdopterin synthase catalytic subunit: moaE2 (MULP_04882).
(4) Molybdopterin => Adenylated molybdopterin. Reaction R09726. No gene is listed for this step.
(5) Adenylated molybdopterin => Molybdoenzyme molybdenum cofactor. Adenylated molybdopterin + Molybdate <=> Molybdoenzyme molybdenum cofactor + AMP + H2O (R09735, EC 2.10.1.1). Catalysed by molybdopterin molybdotransferase: moeA2 (MULP_00759), moeA1 (MULP_04736).

## Further reactions
  GTP => 2,5-Diamino-6-(5-phospho-D-ribosylamino)pyrimidin-4(3H)-one. GTP + 4 H2O <=> Formate + 2,5-Diamino-6-(5-phospho-D-ribosylamino)pyrimidin-4(3H)-one + 2 Orthophosphate (R00425, EC 3.5.4.25). Catalysed by 3,4-dihydroxy 2-butanone 4-phosphate synthase / GTP cyclohydrolase II: ribA1 (MULP_02631), MULP_02943.
  7,8-Dihydroneopterin => 7,8-Dihydroxanthopterin. 7,8-Dihydroneopterin + Oxygen <=> 7,8-Dihydroxanthopterin + Formate + Glycolaldehyde (R11037, EC 1.13.11.81). Catalysed by 7,8-dihydroneopterin aldolase/epimerase/oxygenase: folB.
  7,8-Dihydroneopterin <=> 7,8-Dihydromonapterin (R11073, EC 5.1.99.8). Catalysed by 7,8-dihydroneopterin aldolase/epimerase/oxygenase: folB.
  Dihydrofolate <=> Folate. Dihydrofolate + NAD+ <=> Folate + NADH + H+ (R02235, EC 1.5.1.3). Catalysed by dihydrofolate reductase: dfrA.
  Folate => Tetrahydrofolate. Tetrahydrofolate + 2 NAD+ <=> Folate + 2 NADH + 2 H+ (R00937, EC 1.5.1.3). Catalysed by dihydrofolate reductase: dfrA.
  Tetrahydrofolate <=> THF-L-glutamate. ATP + Tetrahydrofolate + L-Glutamate <=> ADP + Orthophosphate + THF-L-glutamate (R00942, EC 6.3.2.17). Catalysed by dihydrofolate synthase / folylpolyglutamate synthase: folC.
  Folate => Tetrahydrofolate. Tetrahydrofolate + 2 NADP+ <=> Folate + 2 NADPH + 2 H+ (R00940, EC 1.5.1.3). Catalysed by dihydrofolate reductase: dfrA.
  Dihydrofolate <=> Folate. Dihydrofolate + NADP+ <=> Folate + NADPH + H+ (R02236, EC 1.5.1.3). Catalysed by dihydrofolate reductase: dfrA.
  4a-Hydroxytetrahydrobiopterin => Dihydrobiopterin. 4a-Hydroxytetrahydrobiopterin <=> Dihydrobiopterin + H2O (R04734, EC 4.2.1.96). Catalysed by 4a-hydroxytetrahydrobiopterin dehydratase: phhB (MULP_04476).
  7,8-Dihydrobiopterin => Tetrahydrobiopterin. Tetrahydrobiopterin + NADP+ <=> 7,8-Dihydrobiopterin + NADPH + H+ (R11765, EC 1.5.1.3). Catalysed by dihydrofolate reductase: dfrA.
  Molybdoenzyme molybdenum cofactor => Guanylyl molybdenum cofactor. Molybdoenzyme molybdenum cofactor + GTP <=> Guanylyl molybdenum cofactor + Diphosphate (R11581, EC 2.7.7.77). Catalysed by molybdenum cofactor guanylyltransferase: mobA (MULP_04038).
  Molybdoenzyme molybdenum cofactor => Cytidylyl molybdenum cofactor. Molybdoenzyme molybdenum cofactor + CTP <=> Cytidylyl molybdenum cofactor + Diphosphate (R11582, EC 2.7.7.76). Catalysed by molybdenum cofactor cytidylyltransferase: MULP_00620, MULP_00650.
  Chorismate => 4-Amino-4-deoxychorismate. Chorismate + L-Glutamine <=> 4-Amino-4-deoxychorismate + L-Glutamate (R01716, EC 2.6.1.85). Catalysed by para-aminobenzoate synthetase component II: trpG (MULP_00015); para-aminobenzoate synthetase component I: pabD (MULP_04702).
  4-Amino-4-deoxychorismate => 4-Aminobenzoate. 4-Amino-4-deoxychorismate <=> 4-Aminobenzoate + Pyruvate (R05553, EC 4.1.3.38). Catalysed by 4-amino-4-deoxychorismate lyase: pabC (MULP_05106).
  THF-polyglutamate <=> THF-polyglutamate. ATP + THF-polyglutamate(n) + L-Glutamate <=> ADP + Orthophosphate + THF-polyglutamate(n+1) (R04241, EC 6.3.2.17). Catalysed by dihydrofolate synthase / folylpolyglutamate synthase: folC.
